Organism: Lebetimonas natsushimae. Proteins placed by automatic annotation (unreviewed entries).

Sub-pathway: GMP from XMP (L-Gln route)
Step 1 of 1: GMP synthase (glutamine-hydrolyzing) (EC 6.3.5.2). Genes: guaA (LNAT_P0877, A0A292YE24)
  XMP + L-glutamine + ATP + H2O = GMP + L-glutamate + AMP + diphosphate + 2 H(+) [RHEA:11680]

Pathway: GMP biosynthesis (purine metabolism) in Lebetimonas natsushimae.
